Pathway: RNA polymerase - Phycicoccus endophyticus
KEGG pathway pei03020
Organism: Phycicoccus endophyticus (Prokaryotes > Bacteria > Actinomycetota > Phycicoccus)
Derived from the reference map by orthology, which does not show that the pathway is active here.
Class: Genetic Information Processing > Transcription

Genes
- rpoB (H9L10_10090): DNA-directed RNA polymerase subunit beta [K03043; EC 2.7.7.6]
- H9L10_10085: DNA-directed RNA polymerase subunit beta' [K03046; EC 2.7.7.6]
- H9L10_09895: DNA-directed RNA polymerase subunit alpha [K03040; EC 2.7.7.6]
- H9L10_05240: DNA-directed RNA polymerase subunit omega [K03060; EC 2.7.7.6]
